Organism: Wenzhouxiangella marina KCTC 42284, genome GCF_001187785.1 (Gammaproteobacteria); 9 of 12 orthologous groups of one pathway present.

- ArgB, N-acetylglutamate kinase (COG0548; EC 2.7.2.8): WM2015_RS00925 (WP_049724276.1, 436 aa)
- ArgC, N-acetyl-gamma-glutamylphosphate reductase (COG0002; EC 1.2.1.38): WM2015_RS00930 (WP_049724277.1, 318 aa)
- ArgD, Acetylornithine aminotransferase (COG4992; EC 2.6.1.11;EC 2.6.1.17): WM2015_RS06470 (WP_049725279.1, 391 aa), WM2015_RS09400 (WP_049725800.1, 500 aa)
- ArgE, Acetylornithine deacetylase (COG0624; EC 3.5.1.16): WM2015_RS00920 (WP_049724275.1, 357 aa), WM2015_RS10940 (WP_049726081.1, 472 aa), WM2015_RS11130 (WP_049726115.1, 390 aa), WM2015_RS12260 (WP_049726317.1, 385 aa)
- CarA, Carbamoylphosphate synthase small subunit (COG0505; EC 6.3.5.5): WM2015_RS07825 (WP_211260915.1, 376 aa)
- CarB, Carbamoylphosphate synthase large subunit (COG0458; EC 6.3.5.5): WM2015_RS07830 (WP_049725517.1, 1071 aa)
- ArgF, Ornithine carbamoyltransferase (COG0078; EC 2.1.3.3): WM2015_RS00910 (WP_211260948.1, 345 aa)
- ArgG, Argininosuccinate synthase (COG0137; EC 6.3.4.5): WM2015_RS00915 (WP_049724274.1, 401 aa)
- ArgH, Argininosuccinate lyase (COG0165; EC 4.3.2.1): WM2015_RS00935 (WP_049724278.1, 433 aa)
Not found in this genome: ArgA (COG1246), ArgJ (COG1364), ArgD (COG0160)

Pathway or system: Arginine biosynthesis.
